# Spliceosome - Propithecus coquereli (Coquerel's sifaka)
KEGG pathway pcoq03040
Organism: Propithecus coquereli (Coquerel's sifaka) (Eukaryotes > Animals > Mammals > Primates)
Genes are placed on KEGG's reference pathway by orthology. The organism may not use every step.
Class: Genetic Information Processing > Transcription

[Genes]
HSPA6 (105806470): heat shock 70 kDa protein 6 [K03283]
HSPA8 (105810840): heat shock cognate 71 kDa protein [K03283]
105817877: heat shock 70 kDa protein 1 [K03283]
105817878: heat shock 70 kDa protein 1B [K03283]
HSPA1L (105817879): heat shock 70 kDa protein 1-like [K03283]
SNW1 (105819865): SNW domain-containing protein 1 isoform X1 [K06063]
105812335: peptidyl-prolyl cis-trans isomerase E isoform X1 [K09564; EC 5.2.1.8]
PPIH (105812315): peptidyl-prolyl cis-trans isomerase H [K09567; EC 5.2.1.8]
PRPF19 (105809936): pre-mRNA-processing factor 19 [K10599; EC 2.3.2.27]
SNRPB (105827607): small nuclear ribonucleoprotein-associated proteins B and B' [K11086]
105816610: small nuclear ribonucleoprotein Sm D1-like [K11087]
105816644: small nuclear ribonucleoprotein Sm D1 [K11087]
SNRPD3 (105823737): small nuclear ribonucleoprotein Sm D3 [K11088]
SNRPA (105820548): U1 small nuclear ribonucleoprotein A [K11091]
SNRPA1 (105808955): U2 small nuclear ribonucleoprotein A' isoform X1 [K11092]
SNRNP70 (105809385): U1 small nuclear ribonucleoprotein 70 kDa isoform X1 [K11093]
SNRPB2 (105807187): U2 small nuclear ribonucleoprotein B'' [K11094]
SNRPC (105812241): U1 small nuclear ribonucleoprotein C [K11095]
105817235: small nuclear ribonucleoprotein Sm D2 [K11096]
SNRPD2 (105817581): small nuclear ribonucleoprotein Sm D2 [K11096]
105807885: small nuclear ribonucleoprotein E-like isoform X1 [K11097]
105811846: small nuclear ribonucleoprotein E [K11097]
105811856: small nuclear ribonucleoprotein E [K11097]
105815178: small nuclear ribonucleoprotein F-like [K11098]
105826059: small nuclear ribonucleoprotein F-like [K11098]
SNRPF (105826122): small nuclear ribonucleoprotein F [K11098]
SNRPG (105812097): small nuclear ribonucleoprotein G [K11099]
SART1 (105827439): U4/U6.U5 tri-snRNP-associated protein 1 [K11984]
LSM2 (105817880): U6 snRNA-associated Sm-like protein LSm2 [K12621]
105814903: LOW QUALITY PROTEIN: U6 snRNA-associated Sm-like protein LSm3 [K12622]
LSM3 (105824676): U6 snRNA-associated Sm-like protein LSm3 [K12622]
LSM4 (105818161): U6 snRNA-associated Sm-like protein LSm4 [K12623]
LSM5 (105805806): U6 snRNA-associated Sm-like protein LSm5 [K12624]
LSM6 (105822966): U6 snRNA-associated Sm-like protein LSm6 [K12625]
LSM7 (105811253): U6 snRNA-associated Sm-like protein LSm7 [K12626]
LSM8 (105817129): LSM8 homolog, U6 small nuclear RNA associated [K12627]
PRPF4 (105807741): U4/U6 small nuclear ribonucleoprotein Prp4 [K12662]
PPIL1 (105812203): peptidyl-prolyl cis-trans isomerase-like 1 [K12733; EC 5.2.1.8]
105805541: heterogeneous nuclear ribonucleoprotein A1-like [K12741]
HNRNPA3 (105811135): LOW QUALITY PROTEIN: heterogeneous nuclear ribonucleoprotein A3 [K12741]
HNRNPA1 (105816879): heterogeneous nuclear ribonucleoprotein A1 isoform X1 [K12741]
105825355: heterogeneous nuclear ribonucleoprotein A1-like [K12741]
DDX46 (105816005): probable ATP-dependent RNA helicase DDX46 [K12811; EC 5.6.2.7]
DDX39B (105817909): spliceosome RNA helicase DDX39B [K12812; EC 5.6.2.7]
DHX16 (105817274): putative pre-mRNA-splicing factor ATP-dependent RNA helicase DHX16 [K12813; EC 5.6.2.6]
DHX38 (105823356): pre-mRNA-splicing factor ATP-dependent RNA helicase PRP16 [K12815; EC 5.6.2.6]
CDC40 (105815881): pre-mRNA-processing factor 17 [K12816]
PRPF18 (105823661): pre-mRNA-splicing factor 18 [K12817]
DHX8 (105822104): ATP-dependent RNA helicase DHX8 [K12818; EC 5.6.2.6]
SLU7 (105810758): pre-mRNA-splicing factor SLU7 [K12819]
DHX15 (105826240): pre-mRNA-splicing factor ATP-dependent RNA helicase DHX15 [K12820; EC 5.6.2.6]
PRPF40B (105818154): pre-mRNA-processing factor 40 homolog B isoform X1 [K12821]
PRPF40A (105822364): pre-mRNA-processing factor 40 homolog A isoform X1 [K12821]
RBM25 (105819853): RNA-binding protein 25 [K12822]
DDX5 (105823715): probable ATP-dependent RNA helicase DDX5 [K12823; EC 5.6.2.7]
TCERG1 (105821536): transcription elongation regulator 1 [K12824]
SF3A1 (105821301): splicing factor 3A subunit 1 [K12825]
SF3A2 (105811248): splicing factor 3A subunit 2 [K12826]
SF3A3 (105812270): splicing factor 3A subunit 3 [K12827]
SF3B1 (105808092): splicing factor 3B subunit 1 isoform X1 [K12828]
SF3B2 (105827393): splicing factor 3B subunit 2 isoform X1 [K12829]
SF3B4 (105821924): splicing factor 3B subunit 4 isoform X1 [K12831]
SF3B5 (105819360): splicing factor 3B subunit 5 [K12832]
SF3B6 (105816860): splicing factor 3B subunit 6 [K12833]
PHF5A (105805181): PHD finger-like domain-containing protein 5A [K12834]
DDX42 (105822577): ATP-dependent RNA helicase DDX42 [K12835; EC 5.6.2.7]
U2AF1L4 (105816255): splicing factor U2AF 26 kDa subunit [K12836]
105819226: splicing factor U2AF 35 kDa subunit [K12836]
U2AF1 (105822917): splicing factor U2AF 35 kDa subunit isoform X1 [K12836]
U2AF2 (105809422): splicing factor U2AF 65 kDa subunit isoform X1 [K12837]
PUF60 (105813419): poly(U)-binding-splicing factor PUF60 isoform X1 [K12838]
SMNDC1 (105826007): survival of motor neuron-related-splicing factor 30 isoform X1 [K12839]
RBM17 (105826926): splicing factor 45 isoform X1 [K12840]
105825696: calcium homeostasis endoplasmic reticulum protein [K12841]
U2SURP (105812862): U2 snRNP-associated SURP motif-containing protein [K12842]
PRPF3 (105821958): U4/U6 small nuclear ribonucleoprotein Prp3 [K12843]
PRPF31 (105809545): U4/U6 small nuclear ribonucleoprotein Prp31 [K12844]
SNU13 (105805225): NHP2-like protein 1 isoform X1 [K12845]
SNRNP27 (105812055): U4/U6.U5 small nuclear ribonucleoprotein 27 kDa protein [K12846]
USP39 (105810272): U4/U6.U5 tri-snRNP-associated protein 2 [K12847]
ZMAT2 (105824027): zinc finger matrin-type protein 2 [K12848]
PRPF38A (105806362): pre-mRNA-splicing factor 38A isoform X1 [K12849]
PRPF38B (105813757): pre-mRNA-splicing factor 38B [K12850]
EFTUD2 (105824137): 116 kDa U5 small nuclear ribonucleoprotein component [K12852]
SNRNP200 (105808324): U5 small nuclear ribonucleoprotein 200 kDa helicase [K12854; EC 5.6.2.6]
PRPF6 (105818553): pre-mRNA-processing factor 6 [K12855]
PRPF8 (105817359): pre-mRNA-processing-splicing factor 8 [K12856]
SNRNP40 (105808542): U5 small nuclear ribonucleoprotein 40 kDa protein [K12857]
DDX23 (105817563): probable ATP-dependent RNA helicase DDX23 [K12858; EC 5.6.2.7]
TXNL4A (105821164): thioredoxin-like protein 4A [K12859]
CDC5L (105807408): cell division cycle 5-like protein [K12860]
105810577: pre-mRNA-splicing factor SPF27 [K12861]
PLRG1 (105811123): pleiotropic regulator 1 [K12862]
CWC15 (105822994): spliceosome-associated protein CWC15 homolog [K12863]
CTNNBL1 (105825123): beta-catenin-like protein 1 [K12864]
105811484: polyglutamine-binding protein 1-like isoform X1 [K12865]
PQBP1 (105816826): polyglutamine-binding protein 1 [K12865]
105813957: LOW QUALITY PROTEIN: WW domain-binding protein 11-like [K12866]
XAB2 (105807925): pre-mRNA-splicing factor SYF1 [K12867]
SYF2 (105811664): pre-mRNA-splicing factor SYF2 [K12868]
CRNKL1 (105820684): crooked neck-like protein 1 isoform X1 [K12869]
105819703: pre-mRNA-splicing factor ISY1 homolog [K12870]
CCDC12 (105827260): coiled-coil domain-containing protein 12 [K12871]
RBM22 (105821520): pre-mRNA-splicing factor RBM22 [K12872]
BUD31 (105805995): protein BUD31 homolog [K12873]
AQR (105814220): intron-binding protein aquarius [K12874]
ACIN1 (105814431): apoptotic chromatin condensation inducer in the nucleus isoform X1 [K12875]
RBM8A (105809608): RNA-binding protein 8A [K12876]
MAGOH (105806349): protein mago nashi homolog [K12877]
MAGOHB (105823958): protein mago nashi homolog 2 [K12877]
105825788: protein mago nashi homolog 2-like [K12877]
THOC1 (105816634): THO complex subunit 1 [K12878]
THOC2 (105826831): THO complex subunit 2 [K12879]
THOC3 (105822504): THO complex subunit 3 [K12880]
ALYREF (105820023): THO complex subunit 4 [K12881]
NCBP1 (105805368): nuclear cap-binding protein subunit 1 [K12882]
NCBP2 (105807859): nuclear cap-binding protein subunit 2 isoform X1 [K12883]
HNRNPC (105814397): heterogeneous nuclear ribonucleoproteins C1/C2 isoform X1 [K12884]
HNRNPK (105806830): heterogeneous nuclear ribonucleoprotein K isoform X1 [K12886]
HNRNPM (105807920): heterogeneous nuclear ribonucleoprotein M isoform X1 [K12887]
HNRNPU (105810393): heterogeneous nuclear ribonucleoprotein U isoform X1 [K12888]
PCBP1 (105812105): poly(rC)-binding protein 1 [K12889]
SRSF1 (105813669): serine/arginine-rich splicing factor 1 [K12890]
SRSF2 (105824742): serine/arginine-rich splicing factor 2 [K12891]
SRSF3 (105812222): serine/arginine-rich splicing factor 3 [K12892]
SRSF4 (105811705): serine/arginine-rich splicing factor 4 isoform X1 [K12893]
SRSF6 (105815937): serine/arginine-rich splicing factor 6 [K12893]
SRSF5 (105819836): serine/arginine-rich splicing factor 5 [K12893]
SRSF7 (105817954): serine/arginine-rich splicing factor 7 [K12896]
105824504: serine/arginine-rich splicing factor 7 [K12896]
TRA2A (105807310): transformer-2 protein homolog alpha [K12897]
TRA2B (105807723): transformer-2 protein homolog beta isoform X1 [K12897]
SRSF10 (105815684): serine/arginine-rich splicing factor 10 isoform X1 [K12900]
EIF4A3 (105825319): eukaryotic initiation factor 4A-III [K13025; EC 5.6.2.7]
SF1 (105827377): splicing factor 1 isoform X1 [K13095]
FUS (105823163): RNA-binding protein FUS isoform X1 [K13098]
GPKOW (105816811): G patch domain and KOW motifs-containing protein isoform X1 [K13101]
BUD13 (105821590): BUD13 homolog [K13106]
RBMX2 (105817568): LOW QUALITY PROTEIN: RNA-binding motif protein, X-linked 2 [K13107]
SNIP1 (105812275): smad nuclear-interacting protein 1 [K13108]
105817023: smad nuclear-interacting protein 1 [K13108]
THOC5 (105810163): THO complex subunit 5 homolog [K13174]
THOC6 (105813152): THO complex subunit 6 homolog isoform X1 [K13175]
THOC7 (105812119): THO complex subunit 7 homolog isoform X1 [K13176]
CASC3 (105824278): protein CASC3 [K14323]
RP9 (105805824): retinitis pigmentosa 9 protein [K19604]
SRSF9 (105815074): serine/arginine-rich splicing factor 9 [K21123]
CWC25 (105824917): pre-mRNA-splicing factor CWC25 homolog [K28450]
YJU2 (105811976): coiled-coil domain-containing protein 94 [K28527]
